MapMan bin: Phytohormone action > cytokinin > perception and signal transduction > A-type ARR response negative regulator
Species: Brachypodium distachyon
Database: MapMan bin assignment (PLAZA 5.0)
Identifier: 11.4.2.5
Parent bin: Phytohormone action > cytokinin > perception and signal transduction

Genes assigned to this bin (10):
Bradi1g28728 LOC100843689 LOC100845507 LOC100843889 LOC100834563 LOC100840124 LOC100839190 LOC100830273 LOC100830988 LOC100825781
